MapMan bin: Lipid metabolism > sphingolipid biosynthesis > delta-4 sphingolipid desaturase (DSD)
Species: Petunia axillaris
Database: MapMan bin assignment (PLAZA 5.0)
Identifier: 5.4.5
Parent bin: Lipid metabolism > sphingolipid biosynthesis

Genes assigned to this bin (2):
- Peaxi162Scf00461g00010
- Peaxi162Scf00530g00218
